# Pantothenate and CoA biosynthesis - Mesorhizobium onobrychidis
KEGG pathway moh00770
Organism: Mesorhizobium onobrychidis (Prokaryotes > Bacteria > Alphaproteobacteria > Mesorhizobium)
Genes are placed on KEGG's reference pathway by orthology. The organism may not use every step.
Class: Metabolism > Metabolism of cofactors and vitamins

## Coenzyme A biosynthesis, pantothenate => CoA (module M00120, complete in this genome)
1) Pantothenate => D-4'-Phosphopantothenate. ATP + Pantothenate <=> ADP + D-4'-Phosphopantothenate (R03018, EC 2.7.1.33). Catalysed by type I pantothenate kinase: IHQ72_01830.
2) D-4'-Phosphopantothenate => (R)-4'-Phosphopantothenoyl-L-cysteine. CTP + D-4'-Phosphopantothenate + L-Cysteine <=> CMP + Diphosphate + (R)-4'-Phosphopantothenoyl-L-cysteine (R04231, EC 6.3.2.5). Catalysed by phosphopantothenoylcysteine decarboxylase / phosphopantothenate---cysteine ligase: coaBC (IHQ72_09830).
3) (R)-4'-Phosphopantothenoyl-L-cysteine => Pantetheine 4'-phosphate. (R)-4'-Phosphopantothenoyl-L-cysteine <=> Pantetheine 4'-phosphate + CO2 (R03269, EC 4.1.1.36). Catalysed by phosphopantothenoylcysteine decarboxylase / phosphopantothenate---cysteine ligase: coaBC.
4) Pantetheine 4'-phosphate <=> Dephospho-CoA. ATP + Pantetheine 4'-phosphate <=> Diphosphate + Dephospho-CoA (R03035, EC 2.7.7.3). Catalysed by pantetheine-phosphate adenylyltransferase: coaD (IHQ72_20350).
5) Dephospho-CoA => CoA. ATP + Dephospho-CoA <=> ADP + CoA (R00130, EC 2.7.1.24). Catalysed by dephospho-CoA kinase: IHQ72_03915.

## Pyrimidine degradation, uracil => beta-alanine, thymine => 3-aminoisobutanoate (module M00046, complete in this genome)
1) Uracil <=> 5,6-Dihydrouracil. 5,6-Dihydrouracil + NAD+ <=> Uracil + NADH + H+ (R00977, EC 1.3.1.1). Catalysed by dihydropyrimidine dehydrogenase (NAD+) subunit PreT: IHQ72_16560; dihydropyrimidine dehydrogenase (NAD+) subunit PreA: preA (IHQ72_16565).
2) 5,6-Dihydrouracil => 3-Ureidopropionate. 5,6-Dihydrouracil + H2O <=> 3-Ureidopropionate (R02269, EC 3.5.2.2). Catalysed by dihydropyrimidinase: hydA (IHQ72_16610).
3) 3-Ureidopropionate => beta-Alanine. 3-Ureidopropionate + H2O <=> beta-Alanine + CO2 + Ammonia (R00905, EC 3.5.1.6). Catalysed by beta-ureidopropionase / N-carbamoyl-L-amino-acid hydrolase: IHQ72_13945, IHQ72_16605.
4) New starting compound: Thymine => (R)-5,6-Dihydrothymine. (R)-5,6-Dihydrothymine + NAD+ <=> Thymine + NADH + H+ (R11026, EC 1.3.1.1). Catalysed by dihydropyrimidine dehydrogenase (NAD+) subunit PreT: IHQ72_16560; dihydropyrimidine dehydrogenase (NAD+) subunit PreA: preA.
5) (R)-5,6-Dihydrothymine => (R)-3-Ureidoisobutyrate. (R)-5,6-Dihydrothymine + H2O <=> (R)-3-Ureidoisobutyrate (R03055, EC 3.5.2.2). Catalysed by dihydropyrimidinase: hydA.
6) (R)-3-Ureidoisobutyrate => (R)-3-Amino-2-methylpropanoate. (R)-3-Ureidoisobutyrate + H2O <=> (R)-3-Amino-2-methylpropanoate + CO2 + Ammonia (R04666, EC 3.5.1.6). Catalysed by beta-ureidopropionase / N-carbamoyl-L-amino-acid hydrolase: IHQ72_13945, IHQ72_16605.

## Pantothenate biosynthesis, valine/L-aspartate => pantothenate (module M00119, partly present)
1) L-Valine <=> 3-Methyl-2-oxobutanoic acid. L-Valine + 2-Oxoglutarate <=> 3-Methyl-2-oxobutanoic acid + L-Glutamate (R01214, EC 2.6.1.42). Catalysed by branched-chain amino acid aminotransferase: IHQ72_11990, IHQ72_26590.
2) 3-Methyl-2-oxobutanoic acid => 2-Dehydropantoate. 5,10-Methylenetetrahydrofolate + 3-Methyl-2-oxobutanoic acid + H2O <=> Tetrahydrofolate + 2-Dehydropantoate (R01226, EC 2.1.2.11). Catalysed by 3-methyl-2-oxobutanoate hydroxymethyltransferase: IHQ72_11880, IHQ72_16260, panB (IHQ72_22970), panB (IHQ72_32455).
3) 2-Dehydropantoate <=> (R)-Pantoate. (R)-Pantoate + NADP+ <=> 2-Dehydropantoate + NADPH + H+ (R02472, EC 1.1.1.169). Catalysed by 2-dehydropantoate 2-reductase: IHQ72_30195.
4) New starting compound: L-Aspartate => beta-Alanine. Reaction R00489. No gene is listed for this step.
5) (R)-Pantoate + beta-Alanine => Pantothenate. ATP + (R)-Pantoate + beta-Alanine <=> AMP + Diphosphate + Pantothenate (R02473, EC 6.3.2.1). Catalysed by pantoate--beta-alanine ligase: IHQ72_22975, IHQ72_32450.

## Further reactions
3-Aminopropanal => beta-Alanine. 3-Aminopropanal + NAD+ + H2O <=> beta-Alanine + NADH + H+ (R00904, EC 1.2.1.3). Catalysed by aldehyde dehydrogenase (NAD+): IHQ72_03005, IHQ72_21195, IHQ72_30235, IHQ72_30515.
Pantetheine 4'-phosphate <=> Dephospho-CoA. Dephospho-CoA + H2O <=> Pantetheine 4'-phosphate + AMP (R03036, EC 3.6.1.9). Catalysed by nucleoside triphosphate diphosphatase: mazG (IHQ72_22070).
CoA + Apo-[acyl-carrier protein] => Acyl-carrier protein + Adenosine 3',5'-bisphosphate. CoA + Apo-[acyl-carrier protein] <=> Adenosine 3',5'-bisphosphate + Acyl-carrier protein (R01625, EC 2.7.8.7). Catalysed by holo-[acyl-carrier protein] synthase: IHQ72_26160.
Pyruvate => (S)-2-Acetolactate. (S)-2-Acetolactate + CO2 <=> 2 Pyruvate (R00226, EC 2.2.1.6). Catalysed by acetolactate synthase I/II/III large subunit: IHQ72_01100, IHQ72_07230, IHQ72_16650, IHQ72_17285, IHQ72_21280, IHQ72_35515; acetolactate synthase I/III small subunit: ilvN (IHQ72_17290).
(S)-2-Acetolactate => (R)-2,3-Dihydroxy-3-methylbutanoate. (R)-2,3-Dihydroxy-3-methylbutanoate + NADP+ <=> (S)-2-Acetolactate + NADPH + H+ (R04439, EC 1.1.1.86). Catalysed by ketol-acid reductoisomerase: ilvC (IHQ72_17375).
(R)-2,3-Dihydroxy-3-methylbutanoate => 3-Methyl-2-oxobutanoic acid. (R)-2,3-Dihydroxy-3-methylbutanoate <=> 3-Methyl-2-oxobutanoic acid + H2O (R04441, EC 4.2.1.9). Catalysed by dihydroxy-acid dehydratase: ilvD (IHQ72_00630), ilvD (IHQ72_19195).
Pantetheine => Pantetheine 4'-phosphate. ATP + Pantetheine <=> ADP + Pantetheine 4'-phosphate (R02971, EC 2.7.1.33). Catalysed by type I pantothenate kinase: IHQ72_01830.
N-((R)-Pantothenoyl)-L-cysteine => (R)-4'-Phosphopantothenoyl-L-cysteine. ATP + N-((R)-Pantothenoyl)-L-cysteine <=> ADP + (R)-4'-Phosphopantothenoyl-L-cysteine (R04391, EC 2.7.1.33). Catalysed by type I pantothenate kinase: IHQ72_01830.

## Modules complete in this genome
Valine/isoleucine biosynthesis, pyruvate => valine / 2-oxobutanoate => isoleucine (M00019)
Pyrimidine degradation, uracil => beta-alanine, thymine => 3-aminoisobutanoate (M00046)
Coenzyme A biosynthesis, pantothenate => CoA (M00120)
